Organism: Saccharomyces cerevisiae S288C
Source: YeastCyc 27.5
This pathway was predicted computationally in this organism.

Reaction steps:
1. (3S)-2,3-epoxy-2,3-dihydrosqualene => lanosterol (EC 5.4.99.7)
   enzyme: lanosterol synthase, encoded by ERG7 (YHR072W); Km (3S)-2,3-epoxy-2,3-dihydrosqualene 35 µM; evidence: experimental, PMID 1731628

Genes (1): ERG7

This is the pathway lanosterol biosynthesis

Identifier: PWY-6132
Pathway class: Sterol Biosynthesis
Part of: superpathway of ergosterol biosynthesis I
Linked pathways: (3S)-2,3-epoxy-2,3-dihydrosqualene -> epoxysqualene biosynthesis; lanosterol -> zymosterol biosynthesis
Evidence: computational
